AGORA2 Roseburia hominis ERR1022292: Fructose and mannose metabolism
Organism: Roseburia hominis ERR1022292
11 reactions and 20 genes.

1. D-Fructose 1-Phosphate D-Glyceraldehyde-3-Phosphate-Lyase, EC 4.1.2.13
   D-Fructose 1-phosphate ⇌ Dihydroxyacetone phosphate + D-Glyceraldehyde  (cytosol)
   Genes: ERR1022292.contigs.RAST.CDS.4279 or ERR1022292.contigs.RAST.CDS.4864

2. Rhamnulose-1-phosphate aldolase, EC 4.1.2.19
   L-Rhamnulose 1-phosphate ⇌ Dihydroxyacetone phosphate + (S)-lactaldehyde  (cytosol)
   Genes: ERR1022292.contigs.RAST.CDS.4353

3. Hexokinase (D-Fructose:ATP), EC 2.7.1.1, 2.7.1.4
   ATP + D-Fructose → ADP + D-Fructose 6-phosphate + proton  (cytosol)
   Genes: ERR1022292.contigs.RAST.CDS.1619 or ERR1022292.contigs.RAST.CDS.5816 or ERR1022292.contigs.RAST.CDS.1620 or ERR1022292.contigs.RAST.CDS.3953

4. Mannose-6-Phosphate Isomerase, EC 5.3.1.8
   D-Mannose 6-phosphate ⇌ D-Fructose 6-phosphate  (cytosol)
   Genes: ERR1022292.contigs.RAST.CDS.2201 or ERR1022292.contigs.RAST.CDS.2903

5. Mannose-1-Phosphate Guanylyltransferase (GDP), EC 2.7.7.22
   GDP + proton + D-Mannose 1-phosphate → GDP-alpha-D-mannose(2-) + hydrogenphosphate  (cytosol)
   Genes: ERR1022292.contigs.RAST.CDS.2839

6. GDP-D-Mannose Dehydratase, EC 4.2.1.47
   GDP-alpha-D-mannose(2-) → GDP-4-dehydro-6-deoxy-alpha-D-mannose(2-) + Water  (cytosol)
   Genes: ERR1022292.contigs.RAST.CDS.131 or ERR1022292.contigs.RAST.CDS.2871 or ERR1022292.contigs.RAST.CDS.2841

7. GDP-L-Fucose Synthase, EC 1.1.1.271
   GDP-4-dehydro-6-deoxy-alpha-D-mannose(2-) + proton + Nicotinamide adenine dinucleotide phosphate - reduced → GDP-L-fucose(2-) + Nicotinamide adenine dinucleotide phosphate  (cytosol)
   Genes: ERR1022292.contigs.RAST.CDS.2840

8. Alpha-galactosidase (EC 3.2.1.22)
   Water + mannotriose (beta-1,4) ⇌ D-Galactose + Melibiose  (cytosol)
   Genes: ERR1022292.contigs.RAST.CDS.3576 or ERR1022292.contigs.RAST.CDS.2190 or ERR1022292.contigs.RAST.CDS.2155

9. Phosphomannomutase, EC 5.4.2.8
   D-Mannose 1-phosphate ⇌ D-Mannose 6-phosphate  (cytosol)
   Genes: ERR1022292.contigs.RAST.CDS.3260

10. L-rhamnose isomerase, EC 5.3.1.14
   L-Rhamnose ⇌ L-Rhamnulose  (cytosol)
   Genes: ERR1022292.contigs.RAST.CDS.4354

11. rhamnulokinase, EC 2.7.1.5
   ATP + L-Rhamnulose → ADP + proton + L-Rhamnulose 1-phosphate  (cytosol)
   Genes: ERR1022292.contigs.RAST.CDS.4355

Genes: ERR1022292.contigs.RAST.CDS.4279, ERR1022292.contigs.RAST.CDS.4864, ERR1022292.contigs.RAST.CDS.2840, ERR1022292.contigs.RAST.CDS.131, ERR1022292.contigs.RAST.CDS.2871, ERR1022292.contigs.RAST.CDS.2841, ERR1022292.contigs.RAST.CDS.1619, ERR1022292.contigs.RAST.CDS.5816, ERR1022292.contigs.RAST.CDS.1620, ERR1022292.contigs.RAST.CDS.3953, ERR1022292.contigs.RAST.CDS.2839, ERR1022292.contigs.RAST.CDS.2201, ERR1022292.contigs.RAST.CDS.2903, ERR1022292.contigs.RAST.CDS.3576, ERR1022292.contigs.RAST.CDS.2190, ERR1022292.contigs.RAST.CDS.2155, ERR1022292.contigs.RAST.CDS.3260, ERR1022292.contigs.RAST.CDS.4354, ERR1022292.contigs.RAST.CDS.4355, ERR1022292.contigs.RAST.CDS.4353